Organism: Salinisphaera hydrothermalis C41B8. Proteins placed by automatic annotation (unreviewed entries).

Sub-pathway: thiamine phosphate from 4-amino-2-methyl-5-diphosphomethylpyrimidine and 4-methyl-5-(2-phosphoethyl)-thiazole
Step 1 of 1: thiamine phosphate synthase (EC 2.5.1.3). Genes: thiE (C41B8_00575, A0A084IR64)
  2-(2-carboxy-4-methylthiazol-5-yl)ethyl phosphate + 4-amino-2-methyl-5-(diphosphooxymethyl)pyrimidine + 2 H(+) = thiamine phosphate + CO2 + diphosphate [RHEA:47848]
  2-[(2R,5Z)-2-carboxy-4-methylthiazol-5(2H)-ylidene]ethyl phosphate + 4-amino-2-methyl-5-(diphosphooxymethyl)pyrimidine + 2 H(+) = thiamine phosphate + CO2 + diphosphate [RHEA:47844]
  4-methyl-5-(2-phosphooxyethyl)-thiazole + 4-amino-2-methyl-5-(diphosphooxymethyl)pyrimidine + H(+) = thiamine phosphate + diphosphate [RHEA:22328]

Sub-pathway: thiamine diphosphate from thiamine phosphate
Step 1 of 1: thiamine-phosphate kinase (EC 2.7.4.16). Genes: thiL (C41B8_07597, A0A084IMF9)
  thiamine phosphate + ATP = thiamine diphosphate + ADP [RHEA:15913]

Not placed at a step:
Member: phosphomethylpyrimidine synthase (EC 4.1.99.17). Genes: thiC (C41B8_14885, A0A084IIC9)
  5-amino-1-(5-phospho-beta-D-ribosyl)imidazole + S-adenosyl-L-methionine = 4-amino-2-methyl-5-(phosphooxymethyl)pyrimidine + CO + 5'-deoxyadenosine + formate + L-methionine + 3 H(+) [RHEA:24840]
Member: thiazole synthase (EC 2.8.1.10). Genes: thiG (C41B8_11518, A0A084IK42)
  [ThiS sulfur-carrier protein]-C-terminal-Gly-aminoethanethioate + 2-iminoacetate + 1-deoxy-D-xylulose 5-phosphate = [ThiS sulfur-carrier protein]-C-terminal Gly-Gly + 2-[(2R,5Z)-2-carboxy-4-methylthiazol-5(2H)-ylidene]ethyl phosphate + 2 H2O + H(+) [RHEA:26297]
Other members. Genes: C41B8_00570 (A0A084IR63)

Pathway: thiamine diphosphate biosynthesis (cofactor biosynthesis) in Salinisphaera hydrothermalis C41B8.
